Organism: Ureibacillus massiliensis 4400831 = CIP 108448 = CCUG 49529. Proteins placed by automatic annotation (unreviewed entries).

Member: pyridoxal 5'-phosphate synthase (glutamine hydrolyzing) (EC 4.3.3.6). Genes: pdxS (CD30_15605, A0A0A3J1X6)
  aldehydo-D-ribose 5-phosphate + D-glyceraldehyde 3-phosphate + L-glutamine = pyridoxal 5'-phosphate + L-glutamate + phosphate + 3 H2O + H(+) [RHEA:31507]
Member: pyridoxal 5'-phosphate synthase (glutamine hydrolyzing) (EC 4.3.3.6); glutaminase (EC 3.5.1.2). Genes: pdxT (CD30_15600, A0A0A3IY42)
  aldehydo-D-ribose 5-phosphate + D-glyceraldehyde 3-phosphate + L-glutamine = pyridoxal 5'-phosphate + L-glutamate + phosphate + 3 H2O + H(+) [RHEA:31507]
  L-glutamine + H2O = L-glutamate + NH4(+) [RHEA:15889]

Pathway: pyridoxal 5'-phosphate biosynthesis (cofactor biosynthesis) in Ureibacillus massiliensis 4400831 = CIP 108448 = CCUG 49529.
